Pathway: Pyrimidine metabolism - Sulfurimonas denitrificans
KEGG pathway tdn00240
Organism: Sulfurimonas denitrificans (Prokaryotes > Bacteria > Campylobacterota > Sulfurimonas)
Derived from the reference map by orthology, which does not show that the pathway is active here.
Class: Metabolism > Nucleotide metabolism

[Pyrimidine ribonucleotide biosynthesis, UMP => UDP/UTP,CDP/CTP (module M00052, complete in this genome)]
(1) UMP <=> UDP. ATP + UMP <=> ADP + UDP (R00158, EC 2.7.4.22). Catalysed by uridylate kinase: Suden_0717.
(2) UDP <=> UTP. ATP + UDP <=> ADP + UTP (R00156, EC 2.7.4.6). Catalysed by nucleoside-diphosphate kinase: Suden_1775.
(3) UTP => CTP. ATP + UTP + Ammonia <=> ADP + Orthophosphate + CTP (R00571, EC 6.3.4.2). Catalysed by CTP synthase: Suden_2080. Alternatively: ATP + UTP + L-Glutamine + H2O <=> ADP + Orthophosphate + CTP + L-Glutamate (R00573, EC 6.3.4.2). Catalysed by CTP synthase: Suden_2080.
(4) CTP <=> CDP. ATP + CDP <=> ADP + CTP (R00570, EC 2.7.4.6). Catalysed by nucleoside-diphosphate kinase: Suden_1775.

[Deoxyribonucleotide biosynthesis, ADP/GDP/CDP/UDP => dATP/dGTP/dCTP/dUTP (module M00053, complete in this genome)]
(1) ADP => dADP. dADP + Thioredoxin disulfide + H2O <=> Thioredoxin + ADP (R02017, EC 1.17.4.1). Catalysed by ribonucleoside-diphosphate reductase alpha chain: Suden_2096; ribonucleoside-diphosphate reductase beta chain: Suden_0013.
(2) dADP => dATP. ATP + dADP <=> ADP + dATP (R01137, EC 2.7.4.6). Catalysed by nucleoside-diphosphate kinase: Suden_1775.
(3) New starting compound: GDP => dGDP. dGDP + Thioredoxin disulfide + H2O <=> GDP + Thioredoxin (R02019, EC 1.17.4.1). Catalysed by ribonucleoside-diphosphate reductase alpha chain: Suden_2096; ribonucleoside-diphosphate reductase beta chain: Suden_0013.
(4) dGDP => dGTP. ATP + dGDP <=> ADP + dGTP (R01857, EC 2.7.4.6). Catalysed by nucleoside-diphosphate kinase: Suden_1775.
(5) New starting compound: CDP => dCDP. dCDP + Thioredoxin disulfide + H2O <=> Thioredoxin + CDP (R02024, EC 1.17.4.1). Catalysed by ribonucleoside-diphosphate reductase alpha chain: Suden_2096; ribonucleoside-diphosphate reductase beta chain: Suden_0013.
(6) dCDP <=> dCTP. ATP + dCDP <=> ADP + dCTP (R02326, EC 2.7.4.6). Catalysed by nucleoside-diphosphate kinase: Suden_1775.
(7) New starting compound: UDP => dUDP. dUDP + Thioredoxin disulfide + H2O <=> Thioredoxin + UDP (R02018, EC 1.17.4.1). Catalysed by ribonucleoside-diphosphate reductase alpha chain: Suden_2096; ribonucleoside-diphosphate reductase beta chain: Suden_0013.
(8) dUDP <=> dUTP. ATP + dUDP <=> ADP + dUTP (R02331, EC 2.7.4.6). Catalysed by nucleoside-diphosphate kinase: Suden_1775.

[De novo pyrimidine biosynthesis, glutamine (+ PRPP) => UMP (module M00051, partly present)]
(1) L-Glutamine => Carbamoyl phosphate. 2 ATP + L-Glutamine + HCO3- + H2O <=> 2 ADP + Orthophosphate + L-Glutamate + Carbamoyl phosphate (R00575, EC 6.3.5.5). Catalysed by carbamoyl-phosphate synthase large subunit: Suden_1467; carbamoyl-phosphate synthase small subunit: Suden_0080.
(2) Carbamoyl phosphate => N-Carbamoyl-L-aspartate. Carbamoyl phosphate + L-Aspartate <=> Orthophosphate + N-Carbamoyl-L-aspartate (R01397, EC 2.1.3.2). Catalysed by aspartate carbamoyltransferase catalytic subunit: Suden_0461.
(3) N-Carbamoyl-L-aspartate <=> (S)-Dihydroorotate. (S)-Dihydroorotate + H2O <=> N-Carbamoyl-L-aspartate (R01993, EC 3.5.2.3). Catalysed by dihydroorotase: Suden_0905, Suden_0624.
(4) (S)-Dihydroorotate <=> Orotate. (S)-Dihydroorotate + Quinone <=> Orotate + Hydroquinone (R01868, EC 1.3.5.2). Catalysed by dihydroorotate dehydrogenase: Suden_1224.
(5) Orotate + 5-Phospho-alpha-D-ribose 1-diphosphate <=> Orotidine 5'-phosphate. Orotidine 5'-phosphate + Diphosphate <=> Orotate + 5-Phospho-alpha-D-ribose 1-diphosphate (R01870, EC 2.4.2.10). Catalysed by orotate phosphoribosyltransferase: Suden_2068.
(6) Orotidine 5'-phosphate => UMP. Orotidine 5'-phosphate <=> UMP + CO2 (R00965, EC 4.1.1.23). Catalysed by orotidine-5'-phosphate decarboxylase: Suden_1447.

[Pyrimidine deoxyribonucleotide biosynthesis, UDP => dTTP (module M00938, partly present)]
(1) UDP => dUDP. Reaction R02018 (Suden_2096, Suden_0013), as in step 7 of module M00053.
(2) dUDP <=> dUTP. Reaction R02331 (Suden_1775), as in step 8 of module M00053.
(3) dUTP => dUMP. Reaction R02100. No gene is listed for this step.
(4) dUMP => dTMP. 5,10-Methylenetetrahydrofolate + dUMP + NADPH + H+ <=> Tetrahydrofolate + dTMP + NADP+ (R06613, EC 2.1.1.148). Catalysed by thymidylate synthase (FAD): Suden_0017.
(5) dTMP => dTDP. ATP + dTMP <=> ADP + dTDP (R02094, EC 2.7.4.9). Catalysed by dTMP kinase: Suden_1126.
(6) dTDP <=> dTTP. ATP + dTDP <=> ADP + dTTP (R02093, EC 2.7.4.6). Catalysed by nucleoside-diphosphate kinase: Suden_1775.

[Further reactions]
  UMP => Uridine. UMP + H2O <=> Uridine + Orthophosphate (R00963, EC 3.1.3.5). Catalysed by 5'/3'-nucleotidase: Suden_1536.
  Uridine <=> Uracil. Uridine + Orthophosphate <=> Uracil + alpha-D-Ribose 1-phosphate (R01876, EC 2.4.2.2). Catalysed by purine/pyrimidine-nucleoside phosphorylase: Suden_2102.
  dUMP => dUDP. ATP + dUMP <=> ADP + dUDP (R02098, EC 2.7.4.9). Catalysed by dTMP kinase: Suden_1126.
  dUMP => Deoxyuridine. dUMP + H2O <=> Deoxyuridine + Orthophosphate (R02102, EC 3.1.3.5). Catalysed by 5'/3'-nucleotidase: Suden_1536.
  dTMP => Thymidine. dTMP + H2O <=> Thymidine + Orthophosphate (R01569, EC 3.1.3.5). Catalysed by 5'/3'-nucleotidase: Suden_1536.
  Thymidine <=> Thymine + 2-Deoxy-D-ribose 1-phosphate. Thymidine + Orthophosphate <=> Thymine + 2-Deoxy-D-ribose 1-phosphate (R01570, EC 2.4.2.2). Catalysed by purine/pyrimidine-nucleoside phosphorylase: Suden_2102.
  dTTP => dTMP. dTTP + H2O <=> dTMP + Diphosphate (R11323, EC 3.6.1.-). Catalysed by nucleoside triphosphate pyrophosphatase: Suden_1896.
  UTP => UMP. UTP + H2O <=> UMP + Diphosphate (R00662, EC 3.6.1.-). Catalysed by nucleoside triphosphate pyrophosphatase: Suden_1896; UTP pyrophosphatase: Suden_0142.
  UTP => dUTP. UTP + Formate <=> dUTP + CO2 + H2O (R11635, EC 1.1.98.6). Catalysed by ribonucleoside-triphosphate reductase (formate): Suden_1239.
  CTP => CMP. CTP + H2O <=> CMP + Diphosphate (R00515, EC 3.6.1.-). Catalysed by nucleoside triphosphate pyrophosphatase: Suden_1896.
  Cytosine => Uracil. Cytosine + H2O <=> Uracil + Ammonia (R00974, EC 3.5.4.1). Catalysed by cytosine/creatinine deaminase: Suden_1635.
  Cytosine <=> Cytidine. Cytidine + Orthophosphate <=> Cytosine + alpha-D-Ribose 1-phosphate (R02296, EC 2.4.2.2). Catalysed by purine/pyrimidine-nucleoside phosphorylase: Suden_2102.
  CMP => Cytidine. CMP + H2O <=> Cytidine + Orthophosphate (R00511, EC 3.1.3.5). Catalysed by 5'/3'-nucleotidase: Suden_1536.
  dCMP => dUMP. dCMP + H2O <=> dUMP + Ammonia (R01663, EC 3.5.4.12). Catalysed by dCMP deaminase: Suden_0147.
  dCMP => Deoxycytidine. dCMP + H2O <=> Deoxycytidine + Orthophosphate (R01664, EC 3.1.3.5). Catalysed by 5'/3'-nucleotidase: Suden_1536.
  2'-Deoxy-5-hydroxymethylcytidine-5'-diphosphate => 2'-Deoxy-5-hydroxymethylcytidine-5'-triphosphate. 2'-Deoxy-5-hydroxymethylcytidine-5'-diphosphate + ATP <=> 2'-Deoxy-5-hydroxymethylcytidine-5'-triphosphate + ADP (R00139, EC 2.7.4.6). Catalysed by nucleoside-diphosphate kinase: Suden_1775.
  CTP => dCTP. CTP + Formate <=> dCTP + CO2 + H2O (R11636, EC 1.1.98.6). Catalysed by ribonucleoside-triphosphate reductase (formate): Suden_1239.
  5-Methylcytosine => Thymine. 5-Methylcytosine + H2O <=> Thymine + Ammonia (R01411, EC 3.5.4.1). Catalysed by cytosine/creatinine deaminase: Suden_1635.
  2',3'-Cyclic UMP => 3'-UMP. 2',3'-Cyclic UMP + H2O <=> 3'-UMP (R03538, EC 3.1.4.16). Catalysed by 2',3'-cyclic-nucleotide 2'-phosphodiesterase: Suden_1561.
  3'-UMP => Uridine. 3'-UMP + H2O <=> Uridine + Orthophosphate (R01877, EC 3.1.3.6). Catalysed by 5'/3'-nucleotidase: Suden_1536.
  2',3'-Cyclic CMP => 3'-CMP. 2',3'-Cyclic CMP + H2O <=> 3'-CMP (R03929, EC 3.1.4.16). Catalysed by 2',3'-cyclic-nucleotide 2'-phosphodiesterase: Suden_1561.
  3'-CMP => Cytidine. 3'-CMP + H2O <=> Cytidine + Orthophosphate (R02370, EC 3.1.3.6). Catalysed by 5'/3'-nucleotidase: Suden_1536.

[Modules complete in this genome]
  Pyrimidine ribonucleotide biosynthesis, UMP => UDP/UTP,CDP/CTP (M00052)
  Deoxyribonucleotide biosynthesis, ADP/GDP/CDP/UDP => dATP/dGTP/dCTP/dUTP (M00053)
